A KEGG organism pathway
Organism: Vibrio pelagius (Prokaryotes > Bacteria > other Gammaproteobacteria > Vibrio)
The steps and any description are KEGG's general ones. This genome's genes are matched to them by orthology.

Reactions:
  L-Alanine <=> D-Alanine (R00401, EC 5.1.1.1). Catalysed by alanine racemase: alr (LZI70_05590).
  D-Alanine => D-Alanyl-D-alanine. ATP + 2 D-Alanine <=> ADP + Orthophosphate + D-Alanyl-D-alanine (R01150, EC 6.3.2.4). Catalysed by D-alanine-D-alanine ligase: LZI70_16655.
  D-Glutamine => D-Glutamate. D-Glutamine + H2O <=> D-Glutamate + Ammonia (R01579, EC 3.5.1.2). Catalysed by glutaminase: glsB (LZI70_09095).
  D-Glutamate => UDP-N-acetylmuramoyl-L-alanyl-D-glutamate. ATP + UDP-N-acetylmuramoyl-L-alanine + D-Glutamate <=> ADP + Orthophosphate + UDP-N-acetylmuramoyl-L-alanyl-D-glutamate (R02783, EC 6.3.2.9). Catalysed by UDP-N-acetylmuramoylalanine--D-glutamate ligase: murD (LZI70_04775).
  D-Glutamate => N-Acetyl-D-glutamate. D-Glutamate + Acetyl-CoA <=> N-Acetyl-D-glutamate + CoA (R13096, EC 2.3.1.-). Catalysed by D-glutamate N-acetyltransferase: LZI70_20150.
  N-Acetyl-D-glutamate <=> N-Acetyl-L-glutamate (R13097, EC 5.1.1.25). Catalysed by L-Ala-D/L-Glu epimerase / N-acetyl-D-glutamate racemase: ycjG (LZI70_20145).
  L-Glutamate <=> D-Glutamate (R00260, EC 5.1.1.3). Catalysed by glutamate racemase: murI (LZI70_07700).
  D-Phenylalanine => Phenylpyruvate. D-Phenylalanine + H2O + Quinone <=> Phenylpyruvate + Ammonia + Hydroquinone (R01374, EC 1.4.5.1). Catalysed by D-amino-acid dehydrogenase: LZI70_01610.
  LL-2,6-Diaminoheptanedioate <=> meso-2,6-Diaminoheptanedioate (R02735, EC 5.1.1.7). Catalysed by diaminopimelate epimerase: dapF (LZI70_07480).
  meso-2,6-Diaminoheptanedioate => L-Lysine. meso-2,6-Diaminoheptanedioate <=> L-Lysine + CO2 (R00451, EC 4.1.1.20). Catalysed by diaminopimelate decarboxylase: lysA (LZI70_07475).

Name of this pathway: D-Amino acid metabolism - Vibrio pelagius
KEGG pathway vpg00470
Class: Metabolism > Metabolism of other amino acids
